# Quorum sensing - Ignicoccus pacificus
KEGG pathway ipc02024
Organism: Ignicoccus pacificus (Prokaryotes > Archaea > Thermoproteota > Ignicoccus)
Genes are placed on KEGG's reference pathway by orthology. The organism may not use every step.
Class: Cellular Processes > Cellular community - prokaryotes

Genes
IPA_00705: anthranilate synthase subunit I [K01657; EC 4.1.3.27]
IPA_05670: anthranilate synthase subunit II [K01658; EC 4.1.3.27]
IPA_09220: hypothetical protein [K01999]
IPA_09225: hypothetical protein [K01999]
IPA_09705: ABC transporter permease [K01998]
IPA_09700: branched-chain amino acid ABC transporter substrate-binding protein [K01995]
IPA_09695: branched-chain amino acid ABC transporter ATP-binding protein [K01996]
IPA_01710: AMP-dependent synthetase [K01897; EC 6.2.1.3]
IPA_03005: peptide ABC transporter permease [K02033]
IPA_03010: peptide transporter [K02034]
IPA_07070: ABC transporter [K02031]
IPA_09280: preprotein translocase subunit SecY [K03076]
IPA_05100: signal recognition particle [K03110]
IPA_01990: signal recognition particle [K03106; EC 3.6.5.4]
